AMP biosynthesis via de novo pathway in Cercopithifilaria johnstoni

Class: Purine metabolism. Proteins placed by automatic annotation (unreviewed entries).

Sub-pathway: AMP from IMP
Step 1 of 2: adenylosuccinate synthase (EC 6.3.4.4). Genes: CJOHNSTONI_LOCUS10403 (A0A8J2MDP4)
  IMP + L-aspartate + GTP = N(6)-(1,2-dicarboxyethyl)-AMP + GDP + phosphate + 2 H(+) [RHEA:15753]

Not placed at a step:
Other members. Genes: CJOHNSTONI_LOCUS8958 (A0A8J2MD82)
